# Cell cycle organisation > cytokinesis > cell-plate formation > alpha-AURORA kinase activator (TPXL2/3)

Organism: Oryza sativa Kitaake
Source: MapMan bin assignment (PLAZA 5.0)

Genes assigned to this bin (1):
- OsKitaake06g019800

Identifier: 13.4.2.2
Parent bin: Cell cycle organisation > cytokinesis > cell-plate formation
